Organism: uncultured soil bacterium. Proteins placed by automatic annotation (unreviewed entries).

Member: formate--tetrahydrofolate ligase (EC 6.3.4.3). Genes: fhs (A0A089WRN7)
  (6S)-5,6,7,8-tetrahydrofolate + formate + ATP = (6R)-10-formyltetrahydrofolate + ADP + phosphate [RHEA:20221]
Other members. Genes: fhs (A0A089WRN0)

Pathway: tetrahydrofolate interconversion (one-carbon metabolism) in uncultured soil bacterium.
